EMBL GEMs Rhizobium flavum YW14: Galactose metabolism
Organism: Rhizobium flavum YW14
3 reactions.
The model file names no subsystems; reactions are grouped by the subsystem or pathway that their identifiers have in BiGG, VMH, KEGG or MetaCyc, so a group may be only a fragment of its pathway.

- Alpha-D-Galactose 1-phosphate + H+ + UTP <-> Diphosphate + UDPgalactose in the cytosol. Galactose 1 phosphate uridylyltransferase (EC 2.7.7.64), no gene assigned.
- H2O + Tryptophanyl-beta-D-glucuronide -> D-Glucuronate + H+ + L-Tryptophan in the cytosol. Beta-glucuronidase (tryptophanyl), no gene assigned.
- L-Tryptophan + UDP-D-glucuronate <-> UDP + Tryptophanyl-beta-D-glucuronide in the cytosol. Glucuronosyltransferase (tryptophanyl), no gene assigned.